Organism: Sulfuritalea hydrogenivorans sk43H DSM 22779, genome GCF_000828635.1 (Betaproteobacteria); 3 of 46 orthologous groups of one pathway present.

- Cas1, CRISPR-Cas system-associated integrase Cas1 (COG1518): SUTH_RS06550 (WP_052473823.1, 294 aa)
- Csa3, CRISPR-associated protein Csa3, CARF domain (COG3415): SUTH_RS16015 (WP_041100660.1, 391 aa)
- Cas9, CRISPR-Cas system type-II protein Cas9 (COG3513): SUTH_RS06555 (WP_041098039.1, 1146 aa), SUTH_RS09145 (WP_231851120.1, 177 aa)
Not found in this genome: Cas3 (COG1203), Csm5 (COG1332), Cmr4 (COG1336), Csm3 (COG1337), Cas2 (COG1343), Cas10 (COG1353), Cmr1 (COG1367), Csm2 (COG1421), Cas4 (COG1468), Csx1 (COG1517), Csm4 (COG1567), Cas6 (COG1583), Cmr6 (COG1604), Cas5 (COG1688), Cmr3 (COG1769), Cas7 (COG1857), Cas3 (COG2254), Cmr5 (COG3337), Cas7 (COG3649), Csm6 (COG4006), Cas4 (COG4343), Cas6a (COG5551), Cas10d (COG5930), Cas12a (COG5931), Cas3f (COG5932), Cas5f (COG5933), Cas6e (COG5934), Cas6f (COG5935), Cas7f (COG5936), Cas8a4 (COG5937), Cas8b1 (COG5938), Cas8b2 (COG5939), Cas8b3 (COG5940), Cas8c (COG5941), Cas8e (COG5942), Cas8f (COG5943), Cas8g1 (COG5944), Csb1gr7 (COG5945), Csb5gr5 (COG5946), Csc1gr5 (COG5947), Csc2gr7 (COG5948), Cse2gr11 (COG5949), Csx10gr5 (COG5950)

Pathway or system: CRISPR-Cas system.
